One subsystem of AGORA2 Eggerthella lenta A2, a genome-scale metabolic model of Eggerthella lenta A2, version 2.01: 21 reactions and 24 genes.

1. 5-Formyltetrahydrofolate:L-glutamate N-formiminotransferase
   5-formyltetrahydrofolate(2-) + L-glutamate <=> H+ + N-Formyl-L-glutamate + 5,6,7,8-Tetrahydrofolate  (cytosol)
   Genes: Eggerthella_lenta_A2.CDS.1615 or Eggerthella_lenta_A2.CDS.1615_CDS

2. TetrahydrofolateL-glutamate gamma-ligase (ADP-forming), EC 6.3.2.17
   ATP + L-glutamate + 5,6,7,8-Tetrahydrofolate => ADP + H+ + phosphate + Tetrahydrofolyl-[Glu](2)  (cytosol)
   Genes: (Eggerthella_lenta_A2.CDS.2087_CDS or Eggerthella_lenta_A2.CDS.2087 or Eggerthella_lenta_A2.CDS.2086_CDS or Eggerthella_lenta_A2.CDS.2086) and (Eggerthella_lenta_A2.CDS.2086_CDS or Eggerthella_lenta_A2.CDS.2086 or Eggerthella_lenta_A2.CDS.2087_CDS or Eggerthella_lenta_A2.CDS.2087)
   MetaNetX MNXR82872

3. Formate-Tetrahydrofolate Ligase, EC 6.3.2.17
   ATP + Formate + 5,6,7,8-Tetrahydrofolate => 10-Formyltetrahydrofolate + ADP + phosphate  (cytosol)
   Genes: Eggerthella_lenta_A2.CDS.2859 or Eggerthella_lenta_A2.CDS.2859_CDS
   MetaNetX MNXR2319

4. Folylpolyglutamate Synthetase (10Fthf), EC 6.3.2.17
   10-Formyltetrahydrofolate + ATP + 4 L-glutamate => 10-formyltetrahydrofolate-[Glu](5) + ADP + 3 H2O + H+ + phosphate  (cytosol)
   Genes: (Eggerthella_lenta_A2.CDS.2087_CDS or Eggerthella_lenta_A2.CDS.2087 or Eggerthella_lenta_A2.CDS.2086_CDS or Eggerthella_lenta_A2.CDS.2086) and (Eggerthella_lenta_A2.CDS.2087 or Eggerthella_lenta_A2.CDS.2087_CDS or Eggerthella_lenta_A2.CDS.2086 or Eggerthella_lenta_A2.CDS.2086_CDS)
   MetaNetX MNXR81305

5. Methenyltetrahydrofolate Cyclohydrolase, EC 3.5.4.9
   H2O + 5,10-Methenyltetrahydrofolate <=> 10-Formyltetrahydrofolate + H+  (cytosol)
   Genes: (Eggerthella_lenta_A2.CDS.2859_CDS or Eggerthella_lenta_A2.CDS.2859) or ((Eggerthella_lenta_A2.CDS.2856 or Eggerthella_lenta_A2.CDS.2856_CDS) and (Eggerthella_lenta_A2.CDS.2856_CDS or Eggerthella_lenta_A2.CDS.2856))
   Rhea 23703; KEGG R01655; MetaNetX MNXR101748

6. Glutamate formiminotransferase (EC 2.1.2.5) @ Glutamate formyltransferase
   5-Formiminotetrahydrofolate + L-glutamate <=> N-Formimidoyl-L-glutamate + H+ + 5,6,7,8-Tetrahydrofolate  (cytosol)
   Genes: Eggerthella_lenta_A2.CDS.1615_CDS or Eggerthella_lenta_A2.CDS.1615
   MetaNetX MNXR32839

7. Glycine Cleavage System, EC 2.1.2.10
   Glycine + NAD+ + 5,6,7,8-Tetrahydrofolate => CO2 + 5,10-Methylenetetrahydrofolate + NADH + Ammonium  (cytosol)
   Genes: Eggerthella_lenta_A2.CDS.2343_CDS or Eggerthella_lenta_A2.CDS.2343
   MetaNetX MNXR83036

8. Methylenetetrahydrofolate Dehydrogenase (NADP), EC 1.5.1.5
   5,10-Methylenetetrahydrofolate + NADP+ <=> 5,10-Methenyltetrahydrofolate + NADPH  (cytosol)
   Genes: (Eggerthella_lenta_A2.CDS.2856_CDS or Eggerthella_lenta_A2.CDS.2856) and (Eggerthella_lenta_A2.CDS.2856 or Eggerthella_lenta_A2.CDS.2856_CDS)
   Rhea 22815; KEGG R01220; MetaNetX MNXR101749

9. aminomethyltransferase
   5-formyltetrahydrofolate(2-) + H+ <=> H2O + 5,10-Methenyltetrahydrofolate  (cytosol)
   Genes: Eggerthella_lenta_A2.CDS.2343_CDS or Eggerthella_lenta_A2.CDS.2343
   MetaNetX MNXR2272

10. Formiminotetrahydrofolate Cyclodeaminase (Ec 4.3.1.4), EC 3.2.1.18
   5-Formiminotetrahydrofolate + 2 H+ <=> 5,10-Methenyltetrahydrofolate + Ammonium  (cytosol)
   Genes: Eggerthella_lenta_A2.CDS.2857 or Eggerthella_lenta_A2.CDS.2857_CDS
   MetaNetX MNXR82885

11. rxn03005
   N2-Formyl-N1-(5-phospho-D-ribosyl)glycinamide + 2 H+ + 5,6,7,8-Tetrahydrofolate <=> N1-(5-Phospho-D-ribosyl)glycinamide + H2O + 5,10-Methenyltetrahydrofolate  (cytosol)
   Genes: Eggerthella_lenta_A2.CDS.2343 or Eggerthella_lenta_A2.CDS.2343_CDS

12. Meso-diaminopimelate D-dehydrogenase, EC 1.4.1.16
   meso-2,6-Diaminoheptanedioate + H2O + NADP+ <=> H+ + L-2-Amino-6-oxopimelate + NADPH + Ammonium  (cytosol)
   Genes: Eggerthella_lenta_A2.CDS.2419_CDS or Eggerthella_lenta_A2.CDS.2419
   MetaNetX MNXR93769

13. dihydropteroate synthase, EC 2.5.1.15
   2-Amino-4-hydroxy-6-hydroxymethyl-7,8-dihydropteridine + 4-Aminobenzoate => Dihydropteroate + H2O  (cytosol)
   Genes: Eggerthella_lenta_A2.CDS.2893 or Eggerthella_lenta_A2.CDS.2893_CDS
   MetaNetX MNXR1587

14. dihydrofolate synthase, EC 6.3.2.12
   ATP + Dihydropteroate + L-glutamate => ADP + 7,8-Dihydrofolate + H+ + phosphate  (cytosol)
   Genes: (Eggerthella_lenta_A2.CDS.2087 or Eggerthella_lenta_A2.CDS.2087_CDS or Eggerthella_lenta_A2.CDS.2086 or Eggerthella_lenta_A2.CDS.2086_CDS) and (Eggerthella_lenta_A2.CDS.2087 or Eggerthella_lenta_A2.CDS.2087_CDS or Eggerthella_lenta_A2.CDS.2086 or Eggerthella_lenta_A2.CDS.2086_CDS)
   MetaNetX MNXR32670

15. dihydropteroate synthase, EC 2.5.1.15
   2-Amino-4-hydroxy-6-hydroxymethyl-7,8-dihydropteridine diphosphate + 4-Aminobenzoate => Dihydropteroate + Diphosphate  (cytosol)
   Genes: Eggerthella_lenta_A2.CDS.2893_CDS or Eggerthella_lenta_A2.CDS.2893
   MetaNetX MNXR69004

16. tetrahydrofolate NADP oxidoreductase, reversed, EC 1.5.1.3
   Folate + H+ + 2 NADPH => 2 NADP+ + 5,6,7,8-Tetrahydrofolate  (cytosol)
   MetaNetX MNXR14707

17. 5-Formethyltetrahydrofolate Cyclo-Ligase, EC 6.3.3.2
   5-formyltetrahydrofolate(2-) + ATP => ADP + 5,10-Methenyltetrahydrofolate + phosphate  (cytosol)
   Genes: Eggerthella_lenta_A2.CDS.138 or Eggerthella_lenta_A2.CDS.138_CDS
   Rhea 10491; KEGG R02301; MetaNetX MNXR99668

18. GTP 7, 8-8, 9-Dihydrolase, EC 3.5.4.16
   GTP + H2O => Formamidopyrimidine nucleoside triphosphate  (cytosol)
   Genes: (Eggerthella_lenta_A2.CDS.195_CDS or Eggerthella_lenta_A2.CDS.195) or (Eggerthella_lenta_A2.CDS.1869 or Eggerthella_lenta_A2.CDS.1869_CDS)
   MetaNetX MNXR2834

19. Formamidopyrimidine Nucleoside Triphosphate 7, 8-8, 9-Dihydrolase, EC 3.5.4.16
   Formamidopyrimidine nucleoside triphosphate + H2O => 2,5-Diaminopyrimidine nucleoside triphosphate + Formate + H+  (cytosol)
   Genes: (Eggerthella_lenta_A2.CDS.195_CDS or Eggerthella_lenta_A2.CDS.195) or (Eggerthella_lenta_A2.CDS.1869_CDS or Eggerthella_lenta_A2.CDS.1869)
   MetaNetX MNXR85297

20. GTP 7, 8-8, 9-Dihydrolase, EC 3.5.4.16
   2,5-Diaminopyrimidine nucleoside triphosphate => 2,5-Diamino-6-(5-triphosphoryl-3,4-trihydroxy-2-oxopentyl)- amino-4-oxopyrimidine  (cytosol)
   Genes: (Eggerthella_lenta_A2.CDS.195_CDS or Eggerthella_lenta_A2.CDS.195) or (Eggerthella_lenta_A2.CDS.1869_CDS or Eggerthella_lenta_A2.CDS.1869)
   MetaNetX MNXR74388

21. 2-Amino-4-Hydroxy-6- (Erythro-1, 2, 3-Trihydroxypropyl) Dihydropteridine Triphosphate 7, 8-8, 9-Dihydrolase, EC 3.5.4.16
   7,8-dihydroneopterin 3-triphosphate(4-) + H2O => 2,5-Diamino-6-(5-triphosphoryl-3,4-trihydroxy-2-oxopentyl)- amino-4-oxopyrimidine  (cytosol)
   Genes: (Eggerthella_lenta_A2.CDS.195_CDS or Eggerthella_lenta_A2.CDS.195) or (Eggerthella_lenta_A2.CDS.1869 or Eggerthella_lenta_A2.CDS.1869_CDS)
   MetaNetX MNXR74304

Subsystem: Folate metabolism